Carbohydrates and related molecules in Ventosimonas gracilis CV58
Subsystem of EMBL GEMs Ventosimonas gracilis CV58, a genome-scale metabolic model of Ventosimonas gracilis CV58. It holds 6 reactions and 3 genes.
The model file names no subsystems; reactions are grouped by the subsystem or pathway that their identifiers have in BiGG, VMH, KEGG or MetaCyc, so a group may be only a fragment of its pathway.

reaction | equation | compartment | EC | gene rule | PMID
Aldehyde dehydrogenase  propanal  NAD | H2O + NAD+ + Propanal → 2 H+ + NADH + Propionate (n-C3:0) | cytosol | - | WP_068393130.1 | -
Aldehyde dehydrogenase  aminoacetaldehyde  NAD | H2O + NAD+ + Aminoacetaldehyde → Glycine + H+ + NADH | cytosol | - | WP_068393130.1 | -
Aldehyde dehydrogenase  hexanal  NAD | H2O + NAD+ + Hexanal → 2 H+ + Hexanoate (n-C6:0) + NADH | cytosol | 1.2.1.3, 1.2.1.36, 1.2.1.48 | WP_068393130.1 | -
FORAMD | H2O + Formamide → Formate + Ammonium | cytosol | 3.5.1.49 | WP_068393285.1 | -
Glyoxalate carboligase | 2 Glyoxylate + H+ → CO2 + 2 Hydroxy 3 oxopropanoate | cytosol | 4.1.1.47 | - | -
2 hydroxy 3 oxopropionate reductase  NAD | (R)-Glycerate + NAD+ ⇌ H+ + NADH + 2 Hydroxy 3 oxopropanoate | cytosol | 1.1.1, 1.1.1.60 | WP_068392752.1 | -